Pentose and glucuronate interconversions - Polaribacter reichenbachii
KEGG pathway prn00040
Organism: Polaribacter reichenbachii (Prokaryotes > Bacteria > Bacteroidota > Polaribacter)
Derived from the reference map by orthology, which does not show that the pathway is active here.
Only part of this genome's gene assignments is listed here.
Class: Metabolism > Carbohydrate metabolism

Galacturonate degradation, bacteria, galacturonate => pyruvate + glyceraldehyde-3P (module M00631, complete in this genome):
Step 1: D-Galacturonate <=> D-Tagaturonate (R01983, EC 5.3.1.12). Catalysed by glucuronate isomerase: BW723_06425.
Step 2: D-Tagaturonate => D-Altronate. D-Altronate + NAD+ <=> D-Tagaturonate + NADH + H+ (R02555, EC 1.1.1.58). Catalysed by tagaturonate reductase: BW723_03490, BW723_04185.
Step 3: D-Altronate => 2-Dehydro-3-deoxy-D-gluconate. D-Altronate <=> 2-Dehydro-3-deoxy-D-gluconate + H2O (R01540, EC 4.2.1.7). Catalysed by altronate hydrolase: BW723_03485, BW723_04190.
Step 4: 2-Dehydro-3-deoxy-D-gluconate <=> 2-Dehydro-3-deoxy-6-phospho-D-gluconate. ATP + 2-Dehydro-3-deoxy-D-gluconate <=> ADP + 2-Dehydro-3-deoxy-6-phospho-D-gluconate (R01541, EC 2.7.1.45). Catalysed by 2-dehydro-3-deoxygluconokinase: BW723_04460, BW723_04670, BW723_05595.
Step 5: 2-Dehydro-3-deoxy-6-phospho-D-gluconate <=> Pyruvate + D-Glyceraldehyde 3-phosphate. 2-Dehydro-3-deoxy-6-phospho-D-gluconate <=> D-Glyceraldehyde 3-phosphate + Pyruvate (R05605, EC 4.1.2.14). Catalysed by 2-dehydro-3-deoxyphosphogluconate aldolase / (4S)-4-hydroxy-2-oxoglutarate aldolase: BW723_04455.

Further reactions:
- UDP-glucose <=> UDP-glucuronate. UDP-glucose + H2O + 2 NAD+ <=> UDP-glucuronate + 2 NADH + 2 H+ (R00286, EC 1.1.1.22). Catalysed by UDPglucose 6-dehydrogenase: BW723_09675.
- D-Xylulose <=> D-Xylulose 5-phosphate. ATP + D-Xylulose <=> ADP + D-Xylulose 5-phosphate (R01639, EC 2.7.1.17). Catalysed by xylulokinase: BW723_04215, BW723_10265.
- Pectin => Pectate. Pectin + n H2O <=> n Methanol + Pectate (R02362, EC 3.1.1.11). Catalysed by pectinesterase: BW723_03375.
- D-Glucuronate <=> D-Fructuronate (R01482, EC 5.3.1.12). Catalysed by glucuronate isomerase: BW723_06425.
- D-Mannonate <=> 2-Dehydro-3-deoxy-D-gluconate. D-Mannonate <=> 2-Dehydro-3-deoxy-D-gluconate + H2O (R05606, EC 4.2.1.8). Catalysed by mannonate dehydratase: BW723_03730, BW723_06335.
- L-Xylulose <=> L-Lyxose (R01906, EC 5.3.1.-). Catalysed by L-rhamnose isomerase / sugar isomerase: BW723_07015.
- D-Xylose <=> D-Xylulose (R01432, EC 5.3.1.5). Catalysed by xylose isomerase: BW723_04210, BW723_10260.
- Links 2-Dehydro-3-deoxy-L-galactonate and (4S)-4,6-Dihydroxy-2,5-dioxohexanoate. 2-Dehydro-3-deoxy-L-galactonate + NAD+ <=> (4S)-4,6-Dihydroxy-2,5-dioxohexanoate + NADH + H+ (R11035, EC 1.1.1.389). Catalysed by 2-dehydro-3-deoxy-L-galactonate 5-dehydrogenase: BW723_04030.
- 4-(4-Deoxy-alpha-D-gluc-4-enuronosyl)-D-galacturonate => 5-Dehydro-4-deoxy-D-glucuronate. 4-(4-Deoxy-alpha-D-gluc-4-enuronosyl)-D-galacturonate <=> 2 5-Dehydro-4-deoxy-D-glucuronate (R04382, EC 4.2.2.6). Catalysed by oligogalacturonide lyase: BW723_07045.
- 5-Dehydro-4-deoxy-D-glucuronate <=> (4S)-4,6-Dihydroxy-2,5-dioxohexanoate (R04383, EC 5.3.1.17). Catalysed by 4-deoxy-L-threo-5-hexosulose-uronate ketol-isomerase: BW723_03725, BW723_05870.
- Digalacturonate => 4-Deoxy-L-threo-hex-4-enopyranuronate. Digalacturonate <=> 4-Deoxy-L-threo-hex-4-enopyranuronate + D-Galacturonate (R13198, EC 4.2.2.6). Catalysed by oligogalacturonide lyase: BW723_07045.
- 4-Deoxy-L-threo-hex-4-enopyranuronate <=> 5-Dehydro-4-deoxy-D-glucuronate (R13196, EC 4.2.99.25). Catalysed by unsaturated pyranuronate lyase: BW723_07360.
- 2-Dehydro-3-deoxy-D-gluconate <=> (4S)-4,6-Dihydroxy-2,5-dioxohexanoate. 2-Dehydro-3-deoxy-D-gluconate + NAD+ <=> (4S)-4,6-Dihydroxy-2,5-dioxohexanoate + NADH + H+ (R01542, EC 1.1.1.127). Catalysed by 2-dehydro-3-deoxy-D-gluconate 5-dehydrogenase: BW723_04025.
- D-Ribulose 5-phosphate <=> D-Xylulose 5-phosphate (R01529, EC 5.1.3.1). Catalysed by ribulose-phosphate 3-epimerase: BW723_08275.
- D-Ribulose <=> D-Ribulose 5-phosphate. ATP + D-Ribulose <=> ADP + D-Ribulose 5-phosphate (R01526, EC 2.7.1.16). Catalysed by L-ribulokinase: BW723_06380.
- D-Ribulose 1-phosphate <=> Glycerone phosphate + Glycolaldehyde (R12696, EC 4.1.2.17). Catalysed by L-fuculose-phosphate aldolase: BW723_07005.
- L-Arabinose <=> L-Ribulose (R01761, EC 5.3.1.4). Catalysed by L-arabinose isomerase: BW723_06390.
- L-Ribulose <=> L-Ribulose 5-phosphate. ATP + L-Ribulose <=> ADP + L-Ribulose 5-phosphate (R02439, EC 2.7.1.16). Catalysed by L-ribulokinase: BW723_06380.
- L-Ribulose 5-phosphate <=> D-Xylulose 5-phosphate (R05850, EC 5.1.3.4). Catalysed by L-ribulose-5-phosphate 4-epimerase: araD (BW723_06385).

Modules complete in this genome:
- Galacturonate degradation, bacteria, galacturonate => pyruvate + glyceraldehyde-3P (M00631)
